Path2Models BMID000000140573: genome-scale metabolic model of Coccidioides posadasii (strain C735)
Generated automatically from KEGG and MetaCyc with the SuBliMinaL Toolbox for the Path2Models project (PMID 24180668). The file also holds 1155 placeholder transport steps without genes, one for each metabolite, which are not listed.

The model has 1197 reactions, 2252 metabolites and 775 genes. Metabolites by compartment: intracellular 1110, extracellular 1109, biomass 33.
The model assigns no subsystems; reactions are grouped by the KEGG pathway of their KEGG reaction, so a group may be only a fragment of its pathway. Arrows are two-way because the pipeline did not curate directions.

Subsystems (reactions, genes):
- Purine metabolism: 81, 86
- Pyrimidine metabolism: 58, 65
- Arginine and proline metabolism: 48, 37
- Glycerophospholipid metabolism: 48, 37
- Fatty acid biosynthesis: 45, 14
- Glycolysis / Gluconeogenesis: 41, 46
- Cysteine and methionine metabolism: 41, 33
- Pyruvate metabolism: 40, 46
- Tyrosine metabolism: 36, 28
- Glycine, serine and threonine metabolism: 35, 38
- Valine, leucine and isoleucine degradation: 34, 34
- Tryptophan metabolism: 30, 24
- Alanine, aspartate and glutamate metabolism: 29, 28
- Amino sugar and nucleotide sugar metabolism: 28, 40
- Fatty acid degradation: 27, 21
- Phenylalanine, tyrosine and tryptophan biosynthesis: 27, 17
- Citrate cycle (TCA cycle): 26, 35
- Carbon fixation pathways in prokaryotes: 26, 44
- Reactions with no subsystem: 25, 39
- Steroid biosynthesis: 25, 21
- Methane metabolism: 24, 30
- Starch and sucrose metabolism: 23, 25
- Fatty acid elongation: 23, 17
- One carbon pool by folate: 23, 14
- N-Glycan biosynthesis: 23, 29
- Aminoacyl-tRNA biosynthesis: 23, 37
- Glutathione metabolism: 22, 26
- Valine, leucine and isoleucine biosynthesis: 22, 13
- Pentose phosphate pathway: 21, 23
- Glyoxylate and dicarboxylate metabolism: 20, 30
- Folate biosynthesis: 20, 13
- Propanoate metabolism: 19, 17
- Butanoate metabolism: 19, 30
- Porphyrin and chlorophyll metabolism: 19, 17
- Carbon fixation in photosynthetic organisms: 18, 20
- Fructose and mannose metabolism: 18, 19
- Lysine degradation: 18, 23
- Terpenoid backbone biosynthesis: 18, 19
- Inositol phosphate metabolism: 17, 15
- Pantothenate and CoA biosynthesis: 17, 19
- Ubiquinone and other terpenoid-quinone biosynthesis: 15, 11
- Nicotinate and nicotinamide metabolism: 15, 11
- Glycerolipid metabolism: 14, 19
- Lysine biosynthesis: 14, 12
- Histidine metabolism: 14, 13
- Sphingolipid metabolism: 14, 13
- Vitamin B6 metabolism: 14, 7
- Galactose metabolism: 13, 11
- Biosynthesis of unsaturated fatty acids: 13, 13
- Cyanoamino acid metabolism: 13, 11
- beta-Alanine metabolism: 13, 20
- Phenylalanine metabolism: 13, 21
- Various types of N-glycan biosynthesis: 13, 20
- Sulfur metabolism: 12, 11
- Ether lipid metabolism: 12, 11
- Riboflavin metabolism: 11, 14
- Nitrogen metabolism: 10, 11
- Glycosylphosphatidylinositol(GPI)-anchor biosynthesis: 10, 15
- Biotin metabolism: 10, 7
- Selenocompound metabolism: 9, 9
- alpha-Linolenic acid metabolism: 8, 6
- Thiamine metabolism: 8, 4
- Isoquinoline alkaloid biosynthesis: 7, 13
- Taurine and hypotaurine metabolism: 7, 12
- Arachidonic acid metabolism: 7, 7
- Pentose and glucuronate interconversions: 6, 8
- Benzoate degradation: 6, 7
- Caffeine metabolism: 6, 2
- Styrene degradation: 6, 10
- Lipoic acid metabolism: 6, 3
- Chloroalkane and chloroalkene degradation: 5, 5
- Ascorbate and aldarate metabolism: 4, 5
- Synthesis and degradation of ketone bodies: 4, 5
- Betalain biosynthesis: 4, 5
- Tropane, piperidine and pyridine alkaloid biosynthesis: 4, 9
- Streptomycin biosynthesis: 4, 7
- Primary bile acid biosynthesis: 4, 3
- Steroid hormone biosynthesis: 4, 1
- Geraniol degradation: 4, 4
- D-Glutamine and D-glutamate metabolism: 3, 5
- Glucosinolate biosynthesis: 3, 2
- D-Arginine and D-ornithine metabolism: 3, 1
- Other types of O-glycan biosynthesis: 3, 4
- Sesquiterpenoid and triterpenoid biosynthesis: 3, 2
- Chlorocyclohexane and chlorobenzene degradation: 3, 3
- Aminobenzoate degradation: 2, 2
- Novobiocin biosynthesis: 2, 6
- C5-Branched dibasic acid metabolism: 2, 4
- Penicillin and cephalosporin biosynthesis: 2, 2
- Caprolactam degradation: 2, 2
- Glycosaminoglycan degradation: 2, 2
- Fluorobenzoate degradation: 2, 3
- Phosphonate and phosphinate metabolism: 2, 3
- Glycosphingolipid biosynthesis - ganglio series: 2, 2
- Polycyclic aromatic hydrocarbon degradation: 2, 5
- Retinol metabolism: 2, 3
- Atrazine degradation: 1, 1
- Indole alkaloid biosynthesis: 1, 1
- Tetracycline biosynthesis: 1, 1
- Aflatoxin biosynthesis: 1, 1
- Carotenoid biosynthesis: 1, 1
- Linoleic acid metabolism: 1, 2
- Zeatin biosynthesis: 1, 1
- Dioxin degradation: 1, 5
- Naphthalene degradation: 1, 5
- Phenylpropanoid biosynthesis: 1, 2
- Butirosin and neomycin biosynthesis: 1, 3
- Biosynthesis of ansamycins: 1, 1
- Limonene and pinene degradation: 1, 2

Biomass reaction BIOMASS_REACTION: glycine + L-tyrosine zwitterion + L-aspartate(1-) + L-lysinium(1+) + L-threonine zwitterion + L-isoleucine zwitterion + L-leucine zwitterion + L-valine zwitterion + L-argininium(1+) + L-asparagine zwitterion + glutamate(1-) + L-glutamine zwitterion + L-proline + L-histidine zwitterion + L-alanine zwitterion + L-serine + L-cysteine zwitterion + L-methionine zwitterion + L-phenylalanine + L-tryptophan zwitterion + AMP + GMP(3-) + CMP + UMP(2-) + dAMP + dGMP(2-) + dCMP(2-) + dTMP + glycogen + ATP => ADP + phosphate + biomass